Enzyme classification > EC_2 transferases > EC_2.3 acyltransferase
Olea europaea, MapMan bin assignment (PLAZA 5.0)

Identifier: 50.2.3
Parent bin: Enzyme classification > EC_2 transferases

Genes assigned to this bin (68):
- Oeu024890.1
- Oeu015332.1
- Oeu057152.1
- Oeu022947.1
- Oeu046768.1
- Oeu018055.1
- Oeu050580.1
- Oeu018057.1
- Oeu033084.1
- Oeu040678.1
- Oeu018067.1
- Oeu047799.1
- Oeu059084.1
- Oeu059087.1
- Oeu030593.1
- Oeu022382.1
- Oeu030113.1
- Oeu064014.1
- Oeu045469.1
- Oeu025376.1
- Oeu021868.1
- Oeu044412.1
- Oeu023158.1
- Oeu018073.2
- Oeu055313.1
- Oeu014637.1
- Oeu009809.1
- Oeu061578.1
- Oeu038200.1
- Oeu026658.1
- Oeu047247.2
- Oeu061577.1
- Oeu037568.1
- Oeu046213.1
- Oeu030072.1
- Oeu014638.1
- Oeu015330.2
- Oeu000554.1
- Oeu018056.1
- Oeu056700.1
- Oeu044573.1
- Oeu023829.1
- Oeu006214.1
- Oeu028189.1
- Oeu026991.1
- Oeu032745.1
- Oeu001118.1
- Oeu042237.1
- Oeu021333.1
- Oeu055845.1
- Oeu051840.1
- Oeu033082.1
- Oeu042238.1
- Oeu000689.1
- Oeu021332.1
- Oeu021825.1
- Oeu005772.1
- Oeu021328.1
- Oeu038873.1
- Oeu010860.1
- Oeu047797.2
- Oeu033085.1
- Oeu045477.1
- Oeu034282.1
- Oeu014636.2
- Oeu053854.1
- Oeu062962.1
- Oeu038872.1
